EMBL GEMs Mycobacterium arosiense ATCC BAA 1401 DSM 45069: genome-scale metabolic model of Mycobacterium arosiense ATCC BAA 1401 DSM 45069
Built automatically with CarveMe from the RefSeq genome (Machado et al. 2018, PMID 30192979).

The model has 1482 reactions, 1087 metabolites and 884 genes. Metabolites by compartment: cytosol 825, periplasm 131, extracellular space 131.
The model file names no subsystems; reactions are grouped by the subsystem or pathway that their identifiers have in BiGG, VMH, KEGG or MetaCyc, so a group may be only a fragment of its pathway.

Subsystems (reactions, genes):
- Exchange and demand reactions: 131, 0
- Cofactor and Prosthetic Group Biosynthesis: 120, 110
- Cell Envelope Biosynthesis: 96, 47
- Glycerophospholipid metabolism: 91, 20
- Alternate Carbon Metabolism: 91, 87
- Transport, Inner Membrane: 86, 35
- Nucleotide Salvage Pathway: 85, 57
- Transport: 62, 48
- Transport, Outer Membrane Porin: 57, 1
- Membrane Lipid Metabolism: 40, 37
- Arginine and proline metabolism: 33, 30
- Inorganic Ion Transport and Metabolism: 32, 16
- Transport, extracellular: 28, 13
- Glycolysis / Gluconeogenesis: 23, 30
- Oxidative Phosphorylation: 22, 49
- Methionine Metabolism: 21, 19
- Purine and Pyrimidine Biosynthesis: 20, 25
- Tyrosine, Tryptophan, and Phenylalanine Metabolism: 20, 22
- Reactions with no subsystem: 20, 15
- Citric Acid Cycle: 16, 22
- Transport, Outer Membrane: 14, 1
- Pyruvate metabolism: 14, 16
- Valine, leucine, and isoleucine metabolism: 14, 13
- Threonine and Lysine Metabolism: 14, 18
- Fatty Acid Metabolism: 13, 9
- Folate Metabolism: 12, 12
- Membrane Metabolism: 10, 2
- Histidine metabolism: 10, 12
- Pentose phosphate pathway: 10, 11
- Aromatic Compounds Degradation, B Ketoadipate pathway: 9, 9
- Cysteine Metabolism: 9, 16
- Nitrogen metabolism: 9, 10
- Aromatic Compound degradation: 9, 5
- Tyrosine metabolism: 8, 6
- PHAs Metabolism: 8, 1
- Redox Metabolism: 8, 12
- Carbohydrates and related molecules: 8, 5
- Anaplerotic Reactions: 8, 7
- Vitamins and Cofactor Biosynthesis: 7, 5
- Sulfur metabolism: 7, 4
- Glycine and Serine Metabolism: 7, 11
- Central Metabolism: 7, 8
- Aromatic Compounds Degradation, Toluene Pathway: 6, 6
- Alanine and Aspartate Metabolism: 6, 9
- Lysine metabolism: 6, 4
- Fatty acid activation: 6, 10
- 4 hydroxyphenylacetate catabolism: 5, 4
- Lipids: 5, 4
- Murein Recycling: 4, 4
- TCA cycle: 4, 5
- Other Amino Acid Metabolism: 4, 4
- Polyprenyl Metabolism: 4, 1
- Glutamate metabolism: 4, 9
- Fatty Acid Degradation: 3, 8
- Riboflavin metabolism: 3, 4
- Nucleotide Metabolism: 3, 3
- Methylglyoxal Metabolism: 3, 4
- Starch and sucrose metabolism: 3, 3
- Membrane bioenergetics: 3, 1
- Valine, leucine and isoleucine degradation: 3, 4
- Phosphate and sulfur: 3, 1
- Galactose metabolism: 3, 0
- Glyoxylate and dicarboxylate metabolism: 3, 5
- Energy Metabolism: 3, 4
- Murein Biosynthesis: 3, 4
- Glycolysis: 2, 2
- Butanoate metabolism: 2, 4
- Propanoate metabolism: 2, 9
- Purine synthesis: 2, 1
- Thiamine metabolism: 2, 1
- Amino Acid Metabolism: 2, 3
- Glycerolipid metabolism: 2, 4
- Glycine, serine and threonine metabolism: 2, 2
- Alternate Carbon and Nitrogen source, Amines and Polyamines Metabolism: 2, 2
- Putative Transporters: 2, 0
- Secondary transporters: 2, 0
- Photosynthesis: 2, 1
- Glucan Metabolism: 2, 1
- Glyoxylate Metabolism: 2, 1
- Glutathione metabolism: 2, 1
- Glycine, serine, alanine, and threonine metabolism: 2, 1
- Channel-type facilitator: 2, 3
- Fructose and mannose metabolism: 2, 2
- Sugar Metabolism: 2, 2
- NAD Metabolism: 2, 2
- Biomass and maintenance functions: 2, 3
- Gluconeogenesis: 2, 4
- Phenylalanine metabolism: 2, 1
- Cofactor Metabolism: 2, 2
- Xylan Metabolism: 2, 1
- Benzoate degradation: 1, 2
- Urea cycle and metabolism of amino groups: 1, 1
- Aminosugars metabolism: 1, 1
- Transport of unknown mechanism: 1, 0
- IMP Biosynthesis: 1, 3
- Ubiquinone Biosynthesis: 1, 1
- Coenzymes and prosthetic groups: 1, 1
- Cellulose Metabolism: 1, 0
- Pyrimidine metabolism: 1, 1
- Folate biosynthesis: 1, 0
- UTP/CTP de novo Synthesis: 1, 1
- Methane metabolism: 1, 1
- Respiratory chain: 1, 2
- One carbon pool by folate: 1, 1
- Calvin cycle/Pentose phosphate pathway: 1, 0
- Terpenoid backbone biosynthesis: 1, 1
- Laminarine Metabolism: 1, 1
- Inositol phosphate metabolism: 1, 2
- 1 2 Propanediol Catabolism: 1, 1
- Inositol Metabolism: 1, 1
- Nicotinate and nicotinamide metabolism: 1, 1
- Purine metabolism: 1, 1
- Other: 1, 0
- Nitrite metabolism: 1, 1
- Respiration: 1, 1
- CoA Biosynthesis: 1, 1
- Vitamin B6 metabolism: 1, 1
- Pyridoxine Metabolism: 1, 1
- Nucleotides: 1, 3
- Cofactor and Prosthetic Group Metabolism: 1, 6
- Amino acids and related molecules: 1, 1
- Tryptophan metabolism: 1, 2
- Nucleotides and nucleic acids: 1, 0

Biomass reaction Biomass reaction: 0.000215957 10-Formyltetrahydrofolate + 0.497466 L-Alanine + 0.000215957 S-Adenosyl-L-methionine + 0.286451 L-Arginine + 0.233442 L-Asparagine + 0.233442 L-Aspartate + 52.4155 ATP + 0.00504062 Calcium + 0.00504062 Chloride + 0.000557809 Coenzyme A + 9.68419e-05 Co2+ + 0.129292 CTP + 0.000686609 Cu2+ + 0.0886878 L-Cysteine + 0.0253397 DATP + 0.0261638 DCTP + 0.0261638 DGTP + 0.0253397 DTTP + 0.000215957 Flavin adenine dinucleotide oxidized + 0.00650293 Fe2+ + 0.00756142 Fe3+ + 0.254849 L-Glutamine + 0.254849 L-Glutamate + 0.59329 Glycine + 0.208303 GTP + 47.0666 H2O + 0.0917461 L-Histidine + 0.281354 L-Isoleucine + 0.189029 Potassium + 0.436303 L-Leucine + 0.332324 L-Lysine + 0.148832 L-Methionine + 0.00840103 Magnesium + 0.000215957 5,10-Methylenetetrahydrofolate + 0.000669178 Mn2+ + 9.68419e-05 Menaquinol 8 + 0.00177318 Nicotinamide adenine dinucleotide + 0.000432883 Nicotinamide adenine dinucleotide phosphate + 0.179414 L-Phenylalanine + 0.214074 L-Proline + 0.000215957 Pyridoxal 5'-phosphate + 0.000215957 Riboflavin + 0.208977 L-Serine + 0.004201 Sulfate + 0.000215957 5,6,7,8-Tetrahydrofolate + 0.000215957 Thiamine diphosphate + 0.245675 L-Threonine + 0.0550478 L-Tryptophan + 0.133541 L-Tyrosine + 0.0968419 Undecaprenyl-diphospho-N-acetylmuramoyl-(N-acetylglucosamine)-L-ala-D-glu-meso-2,6-diaminopimeloyl-D-ala-D-ala + 0.139553 UTP + 0.409798 L-Valine + 0.000330231 Zinc => 52.2462 ADP + 52.2462 H+ + 52.242 Phosphate + 0.749462 Diphosphate